AGORA2 Salmonella bongori serovar 66 z41 str SA19983605: Pyruvate metabolism
Organism: Salmonella bongori serovar 66 z41 str SA19983605
24 reactions and 33 genes.

- CO2 + NADH + Succinyl-CoA → 2-Oxoglutarate + CoA + NAD+ in the cytosol. 2-Oxogluterate synthase (EC 1.2.4.2, 1.8.1.4, 2.3.1.61), encoded by LFZ56_RS15035 or LFZ56_RS15030.
- D-Glyceraldehyde + H+ + NADH ⇌ Glycerol + NAD+ in the cytosol. alcohol dehydrogenase (glycerol) (EC 1.1.1.1), encoded by LFZ56_RS11805 or LFZ56_RS00735 or LFZ56_RS10965 or LFZ56_RS09835 or LFZ56_RS18990 or LFZ56_RS10330.
- butanol + NAD+ ⇌ Butanal + H+ + NADH in the cytosol. alcohol dehydrogenase (butanol) (EC 1.1.1.-), encoded by LFZ56_RS08340 and unknown gene.
- H2O + (S)-lactaldehyde + NAD+ → 2 H+ + L-lactate + NADH in the cytosol. Lactaldehyde Dehydrogenase (EC 1.2.1.22), encoded by LFZ56_RS00745 or LFZ56_RS20975.
- 2 Ferricytochrome c + L-lactate → 2 Ferrocytochrome C + 2 H+ + Pyruvate in the cytosol. L-Lactate dehydrogenase, irreversible, encoded by LFZ56_RS00640.
- D-lactate + NAD+ ⇌ H+ + NADH + Pyruvate in the cytosol. D-Lactate Dehydrogenase (EC 1.1.1.28), encoded by LFZ56_RS07815 or LFZ56_RS10485.
- CoA + Pyruvate → Acetyl-CoA + Formate in the cytosol. pyruvate formate lyase (EC 2.3.1.54), encoded by (LFZ56_RS14490 or LFZ56_RS13970 or LFZ56_RS02880) or (LFZ56_RS14485 or LFZ56_RS13975).
- Acetaldehyde + CoA + NAD+ ⇌ Acetyl-CoA + H+ + NADH in the cytosol. acetaldehyde dehydrogenase (acetylating) (EC 1.2.1.10), encoded by LFZ56_RS09835.
- Acetyl-CoA + Carboxybiotin-carboxyl-carrier protein → Holocarboxylase (biotin covalent bound to Lys residue of apoC) + Malonyl-CoA in the cytosol. Acetyl-CoA:carbon-dioxide ligase (ADP-forming) (EC 6.4.1.2), encoded by LFZ56_RS17265 and LFZ56_RS06905.
- Acetyl-CoA + CO2 + Reduced ferredoxin ⇌ CoA + Oxidized ferredoxin + H+ + Pyruvate in the cytosol. Pyruvate-flavodoxin oxidoreductase (EC 1.2.7.-) (EC 1.2.7.1), encoded by LFZ56_RS10465.
- H2O + Pyruvate + Ubiquinone-8 → Acetate + CO2 + Ubiquinol-8 in the cytosol. pyruvate oxidase (EC 1.2.2.2), encoded by LFZ56_RS14155.
- Acetate + ATP ⇌ Acetyl phosphate + ADP in the cytosol. acetate kinase (EC 2.7.2.1), encoded by LFZ56_RS02875 or LFZ56_RS07040.
- Acetyl phosphate + H2O → Acetate + H+ + phosphate in the cytosol. acylphosphatase (2) (EC 3.6.1.7), encoded by LFZ56_RS13665.
- Acetyl-CoA + phosphate ⇌ Acetyl phosphate + CoA in the cytosol. phosphotransacetylase (EC 2.3.1.8), encoded by LFZ56_RS07035.
- H+ + Pyruvate → Acetaldehyde + CO2 in the cytosol. pyruvate decarboxylase (EC 4.1.1.1), encoded by LFZ56_RS06570.
- L-lactate + Ubiquinone-8 → Pyruvate + Ubiquinol-8 in the cytosol. L-Lactate dehydrogenase (ubiquinone) (EC 1.1.2.3), encoded by LFZ56_RS00640.
- L-lactate + Menaquinone 8 → Menaquinol 8 + Pyruvate in the cytosol. L-Lactate dehydrogenase (menaquinone) (EC 1.1.2.3), encoded by LFZ56_RS00640.
- L-malate + NADP+ → CO2 + NADPH + Pyruvate in the cytosol. Malic Enzyme (NADP) (EC 1.1.1.40), encoded by LFZ56_RS06350.
- Dihydroxyacetone phosphate → methylglyoxal + phosphate in the cytosol. Methylglyoxal Synthase (EC 4.2.3.3), encoded by LFZ56_RS13700.
- Reduced glutathione + methylglyoxal → (R)-S-lactoylglutathionate(1-) in the cytosol. Lactoylglutathione Lyase (EC 4.4.1.5), encoded by LFZ56_RS11640.
- H2O + (R)-S-lactoylglutathionate(1-) → Reduced glutathione + H+ + D-lactate in the cytosol. Hydroxyacylglutathione Hydrolase (EC 3.1.2.6), encoded by LFZ56_RS17130.
- 2 Ferricytochrome c + D-lactate → 2 Ferrocytochrome C + 2 H+ + Pyruvate in the cytosol. D-Lactate dehydrogenase irreversible (EC 1.1.2.4, 1.1.2.5), encoded by LFZ56_RS07815 or LFZ56_RS10485.
- D-lactate + Ubiquinone-8 → Pyruvate + Ubiquinol-8 in the cytosol. D-lactate dehydrogenase (EC 1.1.2.4), encoded by LFZ56_RS10485 or LFZ56_RS07815.
- H+ + Oxaloacetate + phosphate ⇌ CO2 + H2O + Phosphoenolpyruvate in the cytosol. phosphoenolpyruvate carboxylase, reversible (EC 4.1.1.31), encoded by LFZ56_RS20700.

Genes: LFZ56_RS09835, LFZ56_RS17265, LFZ56_RS06905, LFZ56_RS02875, LFZ56_RS07040, LFZ56_RS13665, LFZ56_RS15035, LFZ56_RS15030, LFZ56_RS11805, LFZ56_RS00735, LFZ56_RS10965, LFZ56_RS18990, LFZ56_RS10330, LFZ56_RS08340, LFZ56_RS07815, LFZ56_RS10485, LFZ56_RS17130, LFZ56_RS00745, LFZ56_RS20975, LFZ56_RS11640, LFZ56_RS00640, LFZ56_RS06350, LFZ56_RS13700, LFZ56_RS14490, LFZ56_RS13970, LFZ56_RS02880, LFZ56_RS14485, LFZ56_RS13975, LFZ56_RS10465, LFZ56_RS14155, LFZ56_RS20700, LFZ56_RS07035, LFZ56_RS06570